Organism: Marinobacter orientalis. Proteins placed by automatic annotation (unreviewed entries).

Sub-pathway: pyridoxal 5'-phosphate from pyridoxine 5'-phosphate
Step 1 of 1: pyridoxal 5'-phosphate synthase (EC 1.4.3.5). Genes: pdxH (HIU99_04800, A0A7Y0RBA2)
  pyridoxine 5'-phosphate + O2 = pyridoxal 5'-phosphate + H2O2 [RHEA:15149]
  pyridoxamine 5'-phosphate + O2 + H2O = pyridoxal 5'-phosphate + H2O2 + NH4(+) [RHEA:15817]

Pathway: pyridoxal 5'-phosphate salvage (cofactor metabolism) in Marinobacter orientalis.
